Virion - Herpesvirus - Gymnogyps californianus (California condor)
KEGG pathway gcl03266
Organism: Gymnogyps californianus (California condor) (Eukaryotes > Animals > Birds > Accipitriformes)
Derived from the reference map by orthology, which does not show that the pathway is active here.
Class: Genetic Information Processing > Information processing in viruses

Genes:
  ITGB3 (127026398): integrin beta-3 [K06493]
  IDE (127017573): insulin-degrading enzyme isoform X1 [K01408; EC 3.4.24.56]
  NECTIN1 (127025838): nectin-1 isoform X1 [K06081]
  IGF2R (127013977): cation-independent mannose-6-phosphate receptor [K06564]
